Pentose phosphate pathway in Gemella haemolysans ATCC 10379

Class: Carbohydrate degradation. Proteins placed by automatic annotation (unreviewed entries).

Sub-pathway: D-ribose 5-phosphate from D-ribulose 5-phosphate (non-oxidative stage)
Step 1 of 1: ribose-5-phosphate isomerase (EC 5.3.1.6). Genes: rpiA (GEMHA0001_1224, C5NUK0)
  aldehydo-D-ribose 5-phosphate = D-ribulose 5-phosphate [RHEA:14657]

Sub-pathway: D-glyceraldehyde 3-phosphate and beta-D-fructose 6-phosphate from D-ribose 5-phosphate and D-xylulose 5-phosphate (non-oxidative stage)
Step 2 of 3: transaldolase (EC 2.2.1.2). Genes: tal (GEMHA0001_0166, C5NXI8)
  D-sedoheptulose 7-phosphate + D-glyceraldehyde 3-phosphate = D-erythrose 4-phosphate + beta-D-fructose 6-phosphate [RHEA:17053]

Sub-pathway: D-ribulose 5-phosphate from D-glucose 6-phosphate (oxidative stage)
Step 1 of 3: glucose-6-phosphate dehydrogenase (NADP(+)) (EC 1.1.1.49); glucose-6-phosphate dehydrogenase [NAD(P)(+)] (EC 1.1.1.363). Genes: zwf (GEMHA0001_0751, C5NUA0)
  D-glucose 6-phosphate + NADP(+) = 6-phospho-D-glucono-1,5-lactone + NADPH + H(+) [RHEA:15841]
Step 3 of 3: phosphogluconate dehydrogenase (NADP(+)-dependent, decarboxylating) (EC 1.1.1.44). Genes: gnd (GEMHA0001_0752, C5NUA1)
  6-phospho-D-gluconate + NADP(+) = D-ribulose 5-phosphate + CO2 + NADPH [RHEA:10116]
